A KEGG organism pathway
Organism: Thiomonas intermedia (Prokaryotes > Bacteria > Betaproteobacteria > Thiomonas)
Derived from the reference map by orthology, which does not show that the pathway is active here.

Reactions
- 3-Oxo-OPC8-CoA => OPC6-CoA. OPC6-CoA + Acetyl-CoA <=> CoA + 3-Oxo-OPC8-CoA (R07891, EC 2.3.1.16). Catalysed by acetyl-CoA acyltransferase: Tint_1594, Tint_2600.
- 3-Oxo-OPC6-CoA => OPC4-CoA. OPC4-CoA + Acetyl-CoA <=> CoA + 3-Oxo-OPC6-CoA (R07895, EC 2.3.1.16). Catalysed by acetyl-CoA acyltransferase: Tint_1594, Tint_2600.
- 3-Oxo-OPC4-CoA => (+)-7-Isojasmonic acid CoA. (+)-7-Isojasmonic acid CoA + Acetyl-CoA <=> CoA + 3-Oxo-OPC4-CoA (R07899, EC 2.3.1.16). Catalysed by acetyl-CoA acyltransferase: Tint_1594, Tint_2600.

The pathway described above: alpha-Linolenic acid metabolism - Thiomonas intermedia
KEGG pathway tin00592
Class: Metabolism > Lipid metabolism
